MapMan bin: Protein homeostasis > ubiquitin-proteasome system > membrane-associated protein degradation > ER-associated protein degradation (ERAD) > delivery to proteasome > ubiquitin shuttling factor (RAD23)
Species: Medicago truncatula
Database: MapMan bin assignment (PLAZA 5.0)
Identifier: 19.2.4.2.4.1
Parent bin: Protein homeostasis > ubiquitin-proteasome system > membrane-associated protein degradation > ER-associated protein degradation (ERAD) > delivery to proteasome

Genes assigned to this bin (3):
- Medtr1g111090
- Medtr2g105410
- Medtr7g407040
